# Ribosome - Tremella mesenterica
KEGG pathway tms03010
Organism: Tremella mesenterica (Eukaryotes > Fungi > Basidiomycetes > Tremellomycetes)
Genes are placed on KEGG's reference pathway by orthology. The organism may not use every step.
Class: Genetic Information Processing > Translation

[Genes]
* TREMEDRAFT_43075: hypothetical protein [K02998]
* TREMEDRAFT_44425: hypothetical protein [K02981]
* TREMEDRAFT_41205: hypothetical protein [K02985]
* TREMEDRAFT_43796: hypothetical protein [K02984]
* TREMEDRAFT_43729: hypothetical protein [K02987]
* TREMEDRAFT_72046: hypothetical protein [K02989]
* TREMEDRAFT_40747: hypothetical protein [K02991]
* TREMEDRAFT_44204: hypothetical protein [K02993]
* TREMEDRAFT_55820: hypothetical protein [K02995]
* TREMEDRAFT_37976: 40S ribosomal protein S9 [K02997]
* TREMEDRAFT_45490: hypothetical protein [K02947]
* TREMEDRAFT_38602: hypothetical protein [K02949]
* TREMEDRAFT_37184: hypothetical protein [K02951]
* TREMEDRAFT_40748: hypothetical protein [K02953]
* TREMEDRAFT_46102: 40S ribosomal protein S14 [K02955]
* TREMEDRAFT_34161: hypothetical protein [K02958]
* TREMEDRAFT_74347: hypothetical protein [K02957]
* TREMEDRAFT_39039: hypothetical protein [K02960]
* TREMEDRAFT_45612: hypothetical protein [K02962]
* TREMEDRAFT_71055: hypothetical protein [K02964]
* TREMEDRAFT_70833: hypothetical protein [K02966]
* TREMEDRAFT_39240: hypothetical protein [K02969]
* TREMEDRAFT_74484: hypothetical protein [K02971]
* TREMEDRAFT_36465: hypothetical protein [K02973]
* TREMEDRAFT_40258: hypothetical protein [K02974]
* TREMEDRAFT_20091: hypothetical protein [K02975]
* TREMEDRAFT_71126: hypothetical protein [K02976]
* TREMEDRAFT_56456: hypothetical protein [K02978]
* TREMEDRAFT_65167: hypothetical protein [K02977]
* TREMEDRAFT_25842: hypothetical protein [K02979]
* TREMEDRAFT_25347: hypothetical protein [K02980]
* TREMEDRAFT_30301: hypothetical protein [K02983]
* TREMEDRAFT_45853: hypothetical protein [K14753]
* TREMEDRAFT_45105: hypothetical protein [K02967]
* TREMEDRAFT_38846: hypothetical protein [K02986]
* TREMEDRAFT_45515: hypothetical protein [K02988]
* TREMEDRAFT_40444: hypothetical protein [K02990]
* TREMEDRAFT_65196: hypothetical protein [K02992]
* TREMEDRAFT_57120: hypothetical protein [K02994]
* TREMEDRAFT_44744: hypothetical protein [K02996]
* TREMEDRAFT_24082: hypothetical protein [K02946]
* TREMEDRAFT_58249: hypothetical protein [K02948]
* TREMEDRAFT_69086: hypothetical protein [K02950]
* TREMEDRAFT_38243: hypothetical protein [K02952]
* TREMEDRAFT_34583: hypothetical protein [K02954]
* TREMEDRAFT_73621: hypothetical protein [K02956]
* TREMEDRAFT_63916: hypothetical protein [K02959]
* TREMEDRAFT_55994: hypothetical protein [K02961]
* TREMEDRAFT_35707: hypothetical protein [K02963]
* TREMEDRAFT_67295: hypothetical protein [K02965]
* TREMEDRAFT_73137: hypothetical protein [K17402]
* TREMEDRAFT_26438: hypothetical protein [K17408]
* TREMEDRAFT_56412: hypothetical protein [K17411]
* TREMEDRAFT_29420: hypothetical protein [K17413]
* TREMEDRAFT_62064: hypothetical protein [K17417]
* TREMEDRAFT_37246: hypothetical protein [K02925]
* TREMEDRAFT_42593: hypothetical protein [K02930]
* TREMEDRAFT_42051: hypothetical protein [K02932]
* TREMEDRAFT_57243: hypothetical protein [K02934]
* TREMEDRAFT_73661: hypothetical protein [K02937]
* TREMEDRAFT_31345: hypothetical protein [K02936]
* TREMEDRAFT_42201: hypothetical protein [K02938]
* TREMEDRAFT_43437: hypothetical protein [K02940]
* TREMEDRAFT_73936: hypothetical protein [K02866]
* TREMEDRAFT_45285: hypothetical protein [K02865]
* TREMEDRAFT_56289: hypothetical protein [K02868]
* TREMEDRAFT_41218: hypothetical protein [K02870]
* TREMEDRAFT_41704: hypothetical protein [K02873]
* TREMEDRAFT_55899: hypothetical protein [K02872]
* TREMEDRAFT_42602: hypothetical protein [K02875]
* TREMEDRAFT_41049: hypothetical protein [K02877]
* TREMEDRAFT_45193: hypothetical protein [K02880]
* TREMEDRAFT_37375: hypothetical protein [K02883]
* TREMEDRAFT_42617: hypothetical protein [K02882]
* TREMEDRAFT_44209: hypothetical protein [K02885]
* TREMEDRAFT_42974: hypothetical protein [K02889]
* TREMEDRAFT_34691: hypothetical protein [K02891]
* TREMEDRAFT_74898: hypothetical protein [K02894]
* TREMEDRAFT_37151: hypothetical protein [K02893]
* TREMEDRAFT_29384: hypothetical protein [K02896]
* TREMEDRAFT_38815: hypothetical protein [K02898]
* TREMEDRAFT_38628: hypothetical protein [K02901]
* TREMEDRAFT_39196: hypothetical protein [K02900]
* TREMEDRAFT_41009: hypothetical protein [K02903]
* TREMEDRAFT_28902: hypothetical protein [K02908]
* TREMEDRAFT_68295: hypothetical protein [K02910]
* TREMEDRAFT_41680: hypothetical protein [K02912]
* TREMEDRAFT_43478: hypothetical protein [K02915]
* TREMEDRAFT_68395: hypothetical protein [K02918]
* TREMEDRAFT_64953: hypothetical protein [K02917]
* TREMEDRAFT_44795: hypothetical protein [K02920]
* TREMEDRAFT_24399: hypothetical protein [K02922]
* TREMEDRAFT_68436: hypothetical protein [K02921]
* TREMEDRAFT_20267: hypothetical protein [K02923]
* TREMEDRAFT_31788: 60S ribosomal protein L39 [K02924]
* TREMEDRAFT_28593: hypothetical protein [K02927]
* TREMEDRAFT_56315: 60S ribosomal protein L44 [K02929]
* TREMEDRAFT_46134: hypothetical protein [K02941]
* TREMEDRAFT_73662: hypothetical protein [K02942]
* TREMEDRAFT_57649: hypothetical protein [K02943]
* TREMEDRAFT_29470: hypothetical protein [K02863]
* TREMEDRAFT_27405: hypothetical protein [K02886]
* TREMEDRAFT_28317: hypothetical protein [K02906]
* TREMEDRAFT_71627: hypothetical protein [K02926]
* TREMEDRAFT_34906: hypothetical protein [K02931]
* TREMEDRAFT_56466: hypothetical protein [K02933]
* TREMEDRAFT_68447: hypothetical protein [K02864]
* TREMEDRAFT_56545: hypothetical protein [K02867]
* TREMEDRAFT_35495: hypothetical protein [K02935]
* TREMEDRAFT_39067: hypothetical protein [K02871]
* TREMEDRAFT_72704: hypothetical protein [K02876]
* TREMEDRAFT_64268: hypothetical protein [K02879]
* TREMEDRAFT_19129: hypothetical protein [K02884]
* TREMEDRAFT_33648: hypothetical protein [K02890]
* TREMEDRAFT_24146: hypothetical protein [K02892]
* TREMEDRAFT_57378: hypothetical protein [K02895]
* TREMEDRAFT_23999: hypothetical protein [K02899]
* TREMEDRAFT_65199: hypothetical protein [K02911]
* TREMEDRAFT_28345: hypothetical protein [K02913]
* TREMEDRAFT_43446: hypothetical protein [K02914]
* TREMEDRAFT_32941: hypothetical protein [K02919]
* TREMEDRAFT_66002: hypothetical protein [K17421]
* TREMEDRAFT_30136: hypothetical protein [K17422]
* TREMEDRAFT_26605: hypothetical protein [K17424]
* TREMEDRAFT_25833: hypothetical protein [K17427]
* TREMEDRAFT_24609: hypothetical protein [K15033; EC 3.1.1.29]
* TREMEDRAFT_26649: hypothetical protein [K17439]
* TREMEDRAFT_74562: hypothetical protein [K17440]
